Organism: Gossypium raimondii
Source: PlantRegMap (part 3 of 4)
Method: promoter scan with the factor's binding motif, no further support

Genes with the motif in their promoter, continued:
Gorai.007G294500, Gorai.007G294600, Gorai.007G294800, Gorai.007G296500, Gorai.007G296600, Gorai.007G296700, Gorai.007G297100, Gorai.007G297500, Gorai.007G297600, Gorai.007G298900, Gorai.007G299400, Gorai.007G300100, Gorai.007G300300, Gorai.007G300600, Gorai.007G301300, Gorai.007G302000, Gorai.007G302200, Gorai.007G302900, Gorai.007G303600, Gorai.007G304700, Gorai.007G306200, Gorai.007G308600, Gorai.007G308700, Gorai.007G309700, Gorai.007G310000,
Gorai.007G310200, Gorai.007G311800, Gorai.007G313600, Gorai.007G313900, Gorai.007G314400, Gorai.007G316800, Gorai.007G319300, Gorai.007G319400, Gorai.007G319800, Gorai.007G320600, Gorai.007G321100, Gorai.007G321500, Gorai.007G323600, Gorai.007G325600, Gorai.007G326300, Gorai.007G326600, Gorai.007G329700, Gorai.007G329900, Gorai.007G330100, Gorai.007G330900, Gorai.007G331100, Gorai.007G332300, Gorai.007G334200, Gorai.007G335100, Gorai.007G335200,
Gorai.007G339200, Gorai.007G340600, Gorai.007G340900, Gorai.007G341300, Gorai.007G341500, Gorai.007G341700, Gorai.007G342100, Gorai.007G342200, Gorai.007G342500, Gorai.007G343100, Gorai.007G346400, Gorai.007G347300, Gorai.007G347700, Gorai.007G349200, Gorai.007G350300, Gorai.007G351200, Gorai.007G351800, Gorai.007G351900, Gorai.007G352000, Gorai.007G353800, Gorai.007G355300, Gorai.007G356000, Gorai.007G359400, Gorai.007G359700, Gorai.007G360500,
Gorai.007G361000, Gorai.007G361100, Gorai.007G361300, Gorai.007G361400, Gorai.007G362300, Gorai.007G362400, Gorai.007G364700, Gorai.007G364800, Gorai.007G364900, Gorai.007G365000, Gorai.007G365700, Gorai.007G365800, Gorai.007G366000, Gorai.007G366100, Gorai.007G366400, Gorai.007G366500, Gorai.007G366600, Gorai.007G367000, Gorai.007G367100, Gorai.007G367200, Gorai.007G367800, Gorai.007G367900, Gorai.007G369800, Gorai.007G370200, Gorai.007G370300,
Gorai.007G371500, Gorai.007G372900, Gorai.007G373000, Gorai.007G373600, Gorai.007G373700, Gorai.007G373800, Gorai.007G374900, Gorai.007G375100, Gorai.007G376100, Gorai.007G376400, Gorai.007G376900, Gorai.007G377700, Gorai.007G378200, Gorai.007G378700, Gorai.007G379600, Gorai.007G380000, Gorai.008G000300, Gorai.008G000500, Gorai.008G000600, Gorai.008G000900, Gorai.008G001500, Gorai.008G002200, Gorai.008G002400, Gorai.008G002800, Gorai.008G003900,
Gorai.008G004000, Gorai.008G004300, Gorai.008G005300, Gorai.008G005400, Gorai.008G006500, Gorai.008G006700, Gorai.008G007200, Gorai.008G007900, Gorai.008G008000, Gorai.008G009400, Gorai.008G009500, Gorai.008G009600, Gorai.008G011700, Gorai.008G011900, Gorai.008G012200, Gorai.008G012900, Gorai.008G013700, Gorai.008G013800, Gorai.008G013900, Gorai.008G014100, Gorai.008G014500, Gorai.008G014700, Gorai.008G015200, Gorai.008G018100, Gorai.008G020000,
Gorai.008G020700, Gorai.008G020800, Gorai.008G020900, Gorai.008G021500, Gorai.008G022900, Gorai.008G023000, Gorai.008G023700, Gorai.008G024300, Gorai.008G026300, Gorai.008G028000, Gorai.008G029100, Gorai.008G029200, Gorai.008G029600, Gorai.008G029800, Gorai.008G030900, Gorai.008G031200, Gorai.008G031700, Gorai.008G031900, Gorai.008G032300, Gorai.008G032600, Gorai.008G033500, Gorai.008G034200, Gorai.008G034300, Gorai.008G034400, Gorai.008G034600,
Gorai.008G035700, Gorai.008G035800, Gorai.008G036300, Gorai.008G036900, Gorai.008G037000, Gorai.008G040200, Gorai.008G040800, Gorai.008G041000, Gorai.008G041300, Gorai.008G042000, Gorai.008G042700, Gorai.008G043000, Gorai.008G044700, Gorai.008G045500, Gorai.008G045800, Gorai.008G046100, Gorai.008G047500, Gorai.008G047800, Gorai.008G049800, Gorai.008G051700, Gorai.008G051900, Gorai.008G052100, Gorai.008G052500, Gorai.008G053100, Gorai.008G054300,
Gorai.008G056000, Gorai.008G056400, Gorai.008G057000, Gorai.008G058100, Gorai.008G058400, Gorai.008G058700, Gorai.008G059500, Gorai.008G059700, Gorai.008G060500, Gorai.008G061700, Gorai.008G062100, Gorai.008G062500, Gorai.008G063000, Gorai.008G063200, Gorai.008G063600, Gorai.008G064700, Gorai.008G065000, Gorai.008G065300, Gorai.008G066100, Gorai.008G067100, Gorai.008G068100, Gorai.008G069300, Gorai.008G069500, Gorai.008G069900, Gorai.008G070600,
Gorai.008G070800, Gorai.008G071100, Gorai.008G072500, Gorai.008G073000, Gorai.008G074600, Gorai.008G076900, Gorai.008G077000, Gorai.008G078100, Gorai.008G078700, Gorai.008G078800, Gorai.008G079000, Gorai.008G079800, Gorai.008G081400, Gorai.008G082100, Gorai.008G082400, Gorai.008G083400, Gorai.008G087300, Gorai.008G087500, Gorai.008G088500, Gorai.008G092500, Gorai.008G093600, Gorai.008G093800, Gorai.008G095700, Gorai.008G095800, Gorai.008G096900,
Gorai.008G097000, Gorai.008G098000, Gorai.008G099200, Gorai.008G099500, Gorai.008G099600, Gorai.008G100700, Gorai.008G100900, Gorai.008G101700, Gorai.008G101800, Gorai.008G103500, Gorai.008G104000, Gorai.008G104600, Gorai.008G105000, Gorai.008G105100, Gorai.008G105600, Gorai.008G105700, Gorai.008G106000, Gorai.008G106100, Gorai.008G106500, Gorai.008G106600, Gorai.008G106900, Gorai.008G107100, Gorai.008G107300, Gorai.008G107900, Gorai.008G108200,
Gorai.008G109000, Gorai.008G109600, Gorai.008G111700, Gorai.008G111900, Gorai.008G112400, Gorai.008G112800, Gorai.008G114100, Gorai.008G114600, Gorai.008G115200, Gorai.008G116000, Gorai.008G116300, Gorai.008G116800, Gorai.008G117800, Gorai.008G118300, Gorai.008G119000, Gorai.008G119600, Gorai.008G120600, Gorai.008G120700, Gorai.008G122100, Gorai.008G122700, Gorai.008G124600, Gorai.008G124700, Gorai.008G125100, Gorai.008G126700, Gorai.008G127200,
Gorai.008G128700, Gorai.008G129500, Gorai.008G129800, Gorai.008G131100, Gorai.008G131200, Gorai.008G131300, Gorai.008G131500, Gorai.008G132000, Gorai.008G132100, Gorai.008G132300, Gorai.008G132400, Gorai.008G133300, Gorai.008G134300, Gorai.008G135700, Gorai.008G136700, Gorai.008G137600, Gorai.008G138100, Gorai.008G139400, Gorai.008G139700, Gorai.008G140100, Gorai.008G140700, Gorai.008G141400, Gorai.008G141700, Gorai.008G142500, Gorai.008G144300,
Gorai.008G144600, Gorai.008G144800, Gorai.008G144900, Gorai.008G145900, Gorai.008G147800, Gorai.008G147900, Gorai.008G148100, Gorai.008G148700, Gorai.008G148800, Gorai.008G150500, Gorai.008G151000, Gorai.008G151200, Gorai.008G151300, Gorai.008G151900, Gorai.008G152500, Gorai.008G153300, Gorai.008G153600, Gorai.008G155100, Gorai.008G155200, Gorai.008G155400, Gorai.008G155800, Gorai.008G156100, Gorai.008G156200, Gorai.008G156300, Gorai.008G156700,
Gorai.008G158100, Gorai.008G160400, Gorai.008G160900, Gorai.008G162100, Gorai.008G162800, Gorai.008G164700, Gorai.008G165100, Gorai.008G165700, Gorai.008G166100, Gorai.008G166300, Gorai.008G168300, Gorai.008G168400, Gorai.008G170100, Gorai.008G170600, Gorai.008G172600, Gorai.008G172800, Gorai.008G173200, Gorai.008G175100, Gorai.008G175700, Gorai.008G176200, Gorai.008G177100, Gorai.008G177200, Gorai.008G178000, Gorai.008G178300, Gorai.008G178500,
Gorai.008G179900, Gorai.008G180400, Gorai.008G180900, Gorai.008G181000, Gorai.008G181500, Gorai.008G181900, Gorai.008G182000, Gorai.008G182300, Gorai.008G183100, Gorai.008G183400, Gorai.008G185500, Gorai.008G185900, Gorai.008G186200, Gorai.008G186700, Gorai.008G186800, Gorai.008G187400, Gorai.008G187800, Gorai.008G188300, Gorai.008G188400, Gorai.008G188700, Gorai.008G189300, Gorai.008G189400, Gorai.008G190200, Gorai.008G190900, Gorai.008G191200,
Gorai.008G192900, Gorai.008G193200, Gorai.008G193400, Gorai.008G194400, Gorai.008G195200, Gorai.008G196200, Gorai.008G197800, Gorai.008G198400, Gorai.008G198500, Gorai.008G198600, Gorai.008G200200, Gorai.008G200900, Gorai.008G201800, Gorai.008G201900, Gorai.008G202200, Gorai.008G202900, Gorai.008G203300, Gorai.008G203900, Gorai.008G204700, Gorai.008G205000, Gorai.008G207000, Gorai.008G207600, Gorai.008G208100, Gorai.008G208800, Gorai.008G208900,
Gorai.008G209900, Gorai.008G210100, Gorai.008G210400, Gorai.008G210500, Gorai.008G210800, Gorai.008G211300, Gorai.008G211500, Gorai.008G213900, Gorai.008G214800, Gorai.008G215400, Gorai.008G216500, Gorai.008G218000, Gorai.008G218100, Gorai.008G218800, Gorai.008G218900, Gorai.008G220300, Gorai.008G220600, Gorai.008G222800, Gorai.008G223200, Gorai.008G223700, Gorai.008G224300, Gorai.008G224400, Gorai.008G224700, Gorai.008G226100, Gorai.008G226400,
Gorai.008G226800, Gorai.008G227000, Gorai.008G228200, Gorai.008G230700, Gorai.008G231500, Gorai.008G232700, Gorai.008G232800, Gorai.008G233200, Gorai.008G234700, Gorai.008G235300, Gorai.008G235700, Gorai.008G235800, Gorai.008G236400, Gorai.008G236500, Gorai.008G237100, Gorai.008G237200, Gorai.008G237300, Gorai.008G238100, Gorai.008G238300, Gorai.008G238800, Gorai.008G240600, Gorai.008G240700, Gorai.008G241000, Gorai.008G241300, Gorai.008G242200,
Gorai.008G242700, Gorai.008G243400, Gorai.008G244100, Gorai.008G245700, Gorai.008G246200, Gorai.008G247100, Gorai.008G247200, Gorai.008G247600, Gorai.008G247800, Gorai.008G248900, Gorai.008G249100, Gorai.008G249600, Gorai.008G250200, Gorai.008G250500, Gorai.008G251700, Gorai.008G251900, Gorai.008G252800, Gorai.008G253300, Gorai.008G254000, Gorai.008G254300, Gorai.008G254800, Gorai.008G255700, Gorai.008G256400, Gorai.008G257000, Gorai.008G257300,
Gorai.008G259100, Gorai.008G261100, Gorai.008G261900, Gorai.008G264100, Gorai.008G264400, Gorai.008G264500, Gorai.008G264800, Gorai.008G265300, Gorai.008G265600, Gorai.008G266000, Gorai.008G268000, Gorai.008G268500, Gorai.008G268700, Gorai.008G268900, Gorai.008G270000, Gorai.008G270100, Gorai.008G270600, Gorai.008G271300, Gorai.008G273000, Gorai.008G275700, Gorai.008G280000, Gorai.008G280200, Gorai.008G282000, Gorai.008G282100, Gorai.008G285000,
Gorai.008G285300, Gorai.008G286100, Gorai.008G286200, Gorai.008G286700, Gorai.008G287500, Gorai.008G287600, Gorai.008G287700, Gorai.008G288700, Gorai.008G289800, Gorai.008G291000, Gorai.008G291300, Gorai.008G291600, Gorai.008G291700, Gorai.008G291800, Gorai.008G291900, Gorai.008G293000, Gorai.008G294000, Gorai.008G294800, Gorai.008G295600, Gorai.008G295700, Gorai.008G296000, Gorai.008G296100, Gorai.008G297200, Gorai.008G297300, Gorai.008G298800,
Gorai.009G000100, Gorai.009G000600, Gorai.009G000700, Gorai.009G000900, Gorai.009G001100, Gorai.009G002400, Gorai.009G003100, Gorai.009G003200, Gorai.009G003600, Gorai.009G003700, Gorai.009G004400, Gorai.009G004900, Gorai.009G005700, Gorai.009G005800, Gorai.009G006600, Gorai.009G007400, Gorai.009G008200, Gorai.009G008400, Gorai.009G008600, Gorai.009G009100, Gorai.009G009200, Gorai.009G010400, Gorai.009G010800, Gorai.009G010900, Gorai.009G011000,
Gorai.009G014400, Gorai.009G015300, Gorai.009G015400, Gorai.009G016700, Gorai.009G017100, Gorai.009G018100, Gorai.009G018300, Gorai.009G018700, Gorai.009G018800, Gorai.009G019100, Gorai.009G020500, Gorai.009G021200, Gorai.009G021600, Gorai.009G021900, Gorai.009G022100, Gorai.009G022700, Gorai.009G022900, Gorai.009G023400, Gorai.009G023600, Gorai.009G025300, Gorai.009G025900, Gorai.009G027200, Gorai.009G027300, Gorai.009G027500, Gorai.009G027600,
Gorai.009G028500, Gorai.009G028900, Gorai.009G029400, Gorai.009G029500, Gorai.009G030500, Gorai.009G030900, Gorai.009G031000, Gorai.009G032600, Gorai.009G032900, Gorai.009G033200, Gorai.009G033400, Gorai.009G034500, Gorai.009G036300, Gorai.009G036700, Gorai.009G036800, Gorai.009G038800, Gorai.009G039400, Gorai.009G039500, Gorai.009G039600, Gorai.009G041300, Gorai.009G042000, Gorai.009G042800, Gorai.009G045400, Gorai.009G045500, Gorai.009G045800,
Gorai.009G046500, Gorai.009G047100, Gorai.009G047200, Gorai.009G047700, Gorai.009G048100, Gorai.009G048300, Gorai.009G050300, Gorai.009G051300, Gorai.009G051400, Gorai.009G052500, Gorai.009G052900, Gorai.009G053100, Gorai.009G053500, Gorai.009G053700, Gorai.009G055000, Gorai.009G055500, Gorai.009G055700, Gorai.009G055800, Gorai.009G056500, Gorai.009G056600, Gorai.009G057500, Gorai.009G058400, Gorai.009G058700, Gorai.009G058800, Gorai.009G059000,
Gorai.009G059100, Gorai.009G059800, Gorai.009G060200, Gorai.009G060600, Gorai.009G060900, Gorai.009G061000, Gorai.009G062100, Gorai.009G062300, Gorai.009G063100, Gorai.009G063200, Gorai.009G063400, Gorai.009G064000, Gorai.009G065500, Gorai.009G065800, Gorai.009G066000, Gorai.009G066500, Gorai.009G066700, Gorai.009G067700, Gorai.009G067900, Gorai.009G068200, Gorai.009G070700, Gorai.009G073700, Gorai.009G074800, Gorai.009G074900, Gorai.009G075000,
Gorai.009G075400, Gorai.009G075600, Gorai.009G075700, Gorai.009G078000, Gorai.009G078100, Gorai.009G082600, Gorai.009G083600, Gorai.009G085300, Gorai.009G085800, Gorai.009G086900, Gorai.009G087200, Gorai.009G087300, Gorai.009G087400, Gorai.009G088000, Gorai.009G088300, Gorai.009G089300, Gorai.009G090100, Gorai.009G090200, Gorai.009G090700, Gorai.009G091100, Gorai.009G091300, Gorai.009G091600, Gorai.009G092400, Gorai.009G093700, Gorai.009G094800,
Gorai.009G095700, Gorai.009G096200, Gorai.009G096300, Gorai.009G096500, Gorai.009G097100, Gorai.009G097500, Gorai.009G098700, Gorai.009G099200, Gorai.009G101700, Gorai.009G103500, Gorai.009G104000, Gorai.009G104400, Gorai.009G105000, Gorai.009G105200, Gorai.009G105400, Gorai.009G107500, Gorai.009G107600, Gorai.009G108000, Gorai.009G108300, Gorai.009G108400, Gorai.009G108500, Gorai.009G110600, Gorai.009G110800, Gorai.009G111100, Gorai.009G111400,
Gorai.009G112000, Gorai.009G112100, Gorai.009G113000, Gorai.009G113100, Gorai.009G113500, Gorai.009G113700, Gorai.009G113800, Gorai.009G114300, Gorai.009G115500, Gorai.009G115700, Gorai.009G116600, Gorai.009G116800, Gorai.009G117600, Gorai.009G118400, Gorai.009G119500, Gorai.009G121400, Gorai.009G122000, Gorai.009G122900, Gorai.009G123300, Gorai.009G123700, Gorai.009G124000, Gorai.009G124500, Gorai.009G124600, Gorai.009G124900, Gorai.009G125800,
Gorai.009G126700, Gorai.009G127200, Gorai.009G127800, Gorai.009G127900, Gorai.009G128000, Gorai.009G128400, Gorai.009G129700, Gorai.009G129800, Gorai.009G130500, Gorai.009G132100, Gorai.009G132200, Gorai.009G132300, Gorai.009G132700, Gorai.009G132800, Gorai.009G133200, Gorai.009G134400, Gorai.009G134600, Gorai.009G135100, Gorai.009G135800, Gorai.009G136100, Gorai.009G136800, Gorai.009G137700, Gorai.009G137800, Gorai.009G137900, Gorai.009G138300,
Gorai.009G138600, Gorai.009G139300, Gorai.009G139800, Gorai.009G141200, Gorai.009G141500, Gorai.009G141600, Gorai.009G142500, Gorai.009G142600, Gorai.009G143100, Gorai.009G143400, Gorai.009G143900, Gorai.009G144100, Gorai.009G144900, Gorai.009G145300, Gorai.009G145900, Gorai.009G146800, Gorai.009G147400, Gorai.009G147500, Gorai.009G147900, Gorai.009G148000, Gorai.009G149600, Gorai.009G149700, Gorai.009G150400, Gorai.009G151600, Gorai.009G151800,
Gorai.009G152000, Gorai.009G152500, Gorai.009G152700, Gorai.009G153700, Gorai.009G155100, Gorai.009G155200, Gorai.009G156500, Gorai.009G157700, Gorai.009G157900, Gorai.009G158800, Gorai.009G159800, Gorai.009G160400, Gorai.009G160500, Gorai.009G161000, Gorai.009G161400, Gorai.009G162100, Gorai.009G162200, Gorai.009G162500, Gorai.009G163100, Gorai.009G163400, Gorai.009G164800, Gorai.009G165700, Gorai.009G166100, Gorai.009G166300, Gorai.009G166400,
Gorai.009G167500, Gorai.009G167700, Gorai.009G168500, Gorai.009G168800, Gorai.009G172700, Gorai.009G172800, Gorai.009G173100, Gorai.009G174000, Gorai.009G174500, Gorai.009G174800, Gorai.009G174900, Gorai.009G175400, Gorai.009G175700, Gorai.009G177900, Gorai.009G178600, Gorai.009G178900, Gorai.009G179100, Gorai.009G179500, Gorai.009G181500, Gorai.009G181700, Gorai.009G182400, Gorai.009G183800, Gorai.009G184000, Gorai.009G184700, Gorai.009G185300,
Gorai.009G185500, Gorai.009G185800, Gorai.009G186700, Gorai.009G187400, Gorai.009G189400, Gorai.009G192100, Gorai.009G192300, Gorai.009G192700, Gorai.009G193600, Gorai.009G194400, Gorai.009G195500, Gorai.009G195900, Gorai.009G196100, Gorai.009G196700, Gorai.009G196800, Gorai.009G197300, Gorai.009G197400, Gorai.009G198300, Gorai.009G199000, Gorai.009G199100, Gorai.009G199200, Gorai.009G200200, Gorai.009G200500, Gorai.009G201100, Gorai.009G201300,
Gorai.009G202200, Gorai.009G202400, Gorai.009G203300, Gorai.009G203800, Gorai.009G204600, Gorai.009G204900, Gorai.009G205000, Gorai.009G206000, Gorai.009G206500, Gorai.009G206700, Gorai.009G207200, Gorai.009G207800, Gorai.009G208100, Gorai.009G208300, Gorai.009G209000, Gorai.009G209100, Gorai.009G209800, Gorai.009G209900, Gorai.009G210300, Gorai.009G210400, Gorai.009G210500, Gorai.009G210700, Gorai.009G211100, Gorai.009G211300, Gorai.009G212200,
Gorai.009G212500, Gorai.009G213100, Gorai.009G213300, Gorai.009G213600, Gorai.009G213900, Gorai.009G214200, Gorai.009G214300, Gorai.009G214400, Gorai.009G214500, Gorai.009G214600, Gorai.009G214800, Gorai.009G215900, Gorai.009G216800, Gorai.009G217100, Gorai.009G217500, Gorai.009G218400, Gorai.009G218700, Gorai.009G218900, Gorai.009G220300, Gorai.009G220800, Gorai.009G221300, Gorai.009G221400, Gorai.009G222400, Gorai.009G222900, Gorai.009G223000,
Gorai.009G223100, Gorai.009G223300, Gorai.009G224300, Gorai.009G225600, Gorai.009G226000, Gorai.009G226600, Gorai.009G227200, Gorai.009G227300, Gorai.009G227500, Gorai.009G227600, Gorai.009G229400, Gorai.009G230700, Gorai.009G231300, Gorai.009G233000, Gorai.009G233400, Gorai.009G233900, Gorai.009G235400, Gorai.009G236400, Gorai.009G236700, Gorai.009G237000, Gorai.009G238600, Gorai.009G241500, Gorai.009G241900, Gorai.009G242300, Gorai.009G242800,
Gorai.009G243400, Gorai.009G243900, Gorai.009G244500, Gorai.009G245000, Gorai.009G245200, Gorai.009G245400, Gorai.009G246000, Gorai.009G246600, Gorai.009G246800, Gorai.009G246900, Gorai.009G247500, Gorai.009G247700, Gorai.009G248100, Gorai.009G249600, Gorai.009G249700, Gorai.009G249800, Gorai.009G249900, Gorai.009G251300, Gorai.009G251700, Gorai.009G255100, Gorai.009G257300, Gorai.009G258000, Gorai.009G258600, Gorai.009G260400, Gorai.009G260500,
Gorai.009G260600, Gorai.009G260800, Gorai.009G260900, Gorai.009G261500, Gorai.009G261800, Gorai.009G264300, Gorai.009G265100, Gorai.009G265300, Gorai.009G265800, Gorai.009G266300, Gorai.009G266700, Gorai.009G269200, Gorai.009G269300, Gorai.009G269400, Gorai.009G269900, Gorai.009G270400, Gorai.009G271500, Gorai.009G272200, Gorai.009G272400, Gorai.009G273200, Gorai.009G273300, Gorai.009G273500, Gorai.009G274000, Gorai.009G274100, Gorai.009G275200,
Gorai.009G275500, Gorai.009G276200, Gorai.009G277400, Gorai.009G277500, Gorai.009G279400, Gorai.009G279600, Gorai.009G279900, Gorai.009G280200, Gorai.009G280500, Gorai.009G280600, Gorai.009G281400, Gorai.009G281500, Gorai.009G281800, Gorai.009G282100, Gorai.009G282300, Gorai.009G284000, Gorai.009G285100, Gorai.009G285500, Gorai.009G286500, Gorai.009G286600, Gorai.009G287600, Gorai.009G287700, Gorai.009G287900, Gorai.009G288200, Gorai.009G288400,
Gorai.009G288600, Gorai.009G288900, Gorai.009G289100, Gorai.009G289200, Gorai.009G289300, Gorai.009G291700, Gorai.009G292900, Gorai.009G293100, Gorai.009G294000, Gorai.009G294700, Gorai.009G295100, Gorai.009G296300, Gorai.009G297500, Gorai.009G297800, Gorai.009G298000, Gorai.009G298700, Gorai.009G298900, Gorai.009G301100, Gorai.009G301400, Gorai.009G302300, Gorai.009G302500, Gorai.009G303500, Gorai.009G304800, Gorai.009G306900, Gorai.009G307200,
Gorai.009G308200, Gorai.009G311300, Gorai.009G311600, Gorai.009G313000, Gorai.009G313100, Gorai.009G315800, Gorai.009G315900, Gorai.009G316300, Gorai.009G317000, Gorai.009G317100, Gorai.009G317900, Gorai.009G319300, Gorai.009G320100, Gorai.009G321900, Gorai.009G322300, Gorai.009G322500, Gorai.009G323800, Gorai.009G325200, Gorai.009G327600, Gorai.009G328300, Gorai.009G329000, Gorai.009G329400, Gorai.009G329800, Gorai.009G330700, Gorai.009G332000,
Gorai.009G332400, Gorai.009G335500, Gorai.009G337600, Gorai.009G338500, Gorai.009G338900, Gorai.009G339000, Gorai.009G339300, Gorai.009G339700, Gorai.009G339800, Gorai.009G341500, Gorai.009G342200, Gorai.009G343400, Gorai.009G343500, Gorai.009G343600, Gorai.009G344500, Gorai.009G344800, Gorai.009G345800, Gorai.009G347400, Gorai.009G347500, Gorai.009G347800, Gorai.009G347900, Gorai.009G348700, Gorai.009G350900, Gorai.009G351600, Gorai.009G352900,
Gorai.009G353100, Gorai.009G353300, Gorai.009G354000, Gorai.009G354300, Gorai.009G354600, Gorai.009G354700, Gorai.009G355100, Gorai.009G355200, Gorai.009G356200, Gorai.009G358300, Gorai.009G359700, Gorai.009G362000, Gorai.009G362300, Gorai.009G362500, Gorai.009G364400, Gorai.009G366600, Gorai.009G367100, Gorai.009G367500, Gorai.009G367700, Gorai.009G368800, Gorai.009G372400, Gorai.009G376900, Gorai.009G377800, Gorai.009G378800, Gorai.009G379300,
Gorai.009G379500, Gorai.009G379600, Gorai.009G381800, Gorai.009G384700, Gorai.009G384900, Gorai.009G389100, Gorai.009G390400, Gorai.009G394700, Gorai.009G394800, Gorai.009G396000, Gorai.009G396200, Gorai.009G398200, Gorai.009G398500, Gorai.009G399000, Gorai.009G399800, Gorai.009G400000, Gorai.009G402800, Gorai.009G404100, Gorai.009G405300, Gorai.009G405500, Gorai.009G405600, Gorai.009G405700, Gorai.009G406400, Gorai.009G406500, Gorai.009G407000,
Gorai.009G407700, Gorai.009G408600, Gorai.009G409600, Gorai.009G410000, Gorai.009G411200, Gorai.009G411400, Gorai.009G412200, Gorai.009G412900, Gorai.009G413400, Gorai.009G413800, Gorai.009G413900, Gorai.009G416100, Gorai.009G416200, Gorai.009G416600, Gorai.009G417500, Gorai.009G417900, Gorai.009G418300, Gorai.009G418600, Gorai.009G419200, Gorai.009G419800, Gorai.009G420000, Gorai.009G421000, Gorai.009G421100, Gorai.009G421800, Gorai.009G422300,
Gorai.009G422900, Gorai.009G423100, Gorai.009G423400, Gorai.009G424700, Gorai.009G424800, Gorai.009G426300, Gorai.009G426800, Gorai.009G427300, Gorai.009G428100, Gorai.009G429300, Gorai.009G429500, Gorai.009G429600, Gorai.009G431100, Gorai.009G431200, Gorai.009G432100, Gorai.009G433200, Gorai.009G435300, Gorai.009G435800, Gorai.009G436800, Gorai.009G437000, Gorai.009G438000, Gorai.009G439000, Gorai.009G439400, Gorai.009G439600, Gorai.009G439900,
Gorai.009G440400, Gorai.009G441000, Gorai.009G443600, Gorai.009G444200, Gorai.009G444400, Gorai.009G444500, Gorai.009G446000, Gorai.009G447700, Gorai.009G447800, Gorai.009G447900, Gorai.009G448000, Gorai.009G448200, Gorai.009G448500, Gorai.009G448900, Gorai.009G449500, Gorai.009G449900, Gorai.009G450000, Gorai.009G451400, Gorai.009G451600, Gorai.009G452400, Gorai.009G453000, Gorai.009G454200, Gorai.009G454500, Gorai.009G456400, Gorai.010G001300,
Gorai.010G002400, Gorai.010G002900, Gorai.010G004000, Gorai.010G004100, Gorai.010G005300, Gorai.010G006800, Gorai.010G006900, Gorai.010G007500, Gorai.010G008900, Gorai.010G009400, Gorai.010G010000, Gorai.010G011000, Gorai.010G011700, Gorai.010G012700, Gorai.010G012800, Gorai.010G013900, Gorai.010G018200, Gorai.010G018300, Gorai.010G018400, Gorai.010G019200, Gorai.010G021500, Gorai.010G021900, Gorai.010G022000, Gorai.010G023100, Gorai.010G023400,
Gorai.010G025000, Gorai.010G025700, Gorai.010G026400, Gorai.010G027000, Gorai.010G027100, Gorai.010G027700, Gorai.010G028800, Gorai.010G030200, Gorai.010G031800, Gorai.010G031900, Gorai.010G032100, Gorai.010G033200, Gorai.010G033800, Gorai.010G034000, Gorai.010G034800, Gorai.010G035000, Gorai.010G035800, Gorai.010G035900, Gorai.010G036500, Gorai.010G037700, Gorai.010G037800, Gorai.010G038800, Gorai.010G039700, Gorai.010G042100, Gorai.010G042200,
Gorai.010G044200, Gorai.010G045800, Gorai.010G046500, Gorai.010G046700, Gorai.010G048000, Gorai.010G048200, Gorai.010G048800, Gorai.010G048900, Gorai.010G049200, Gorai.010G049300, Gorai.010G049500, Gorai.010G049700, Gorai.010G049800, Gorai.010G050900, Gorai.010G051100, Gorai.010G051500, Gorai.010G051800, Gorai.010G051900, Gorai.010G052200, Gorai.010G053000, Gorai.010G053500, Gorai.010G053800, Gorai.010G054500, Gorai.010G054700, Gorai.010G054800

Regulon: Gorai.002G124900 targets
